Pyridoxine 5'-phosphate biosynthesis in Terasakiella magnetica

Class: Cofactor biosynthesis. Proteins placed by automatic annotation (unreviewed entries).

Sub-pathway: pyridoxine 5'-phosphate from D-erythrose 4-phosphate
Step 4 of 5: 4-hydroxythreonine-4-phosphate dehydrogenase (EC 1.1.1.262). Genes: pdxA (MTBPR1_60166, A0A1C3RK79)
  4-(phosphooxy)-L-threonine + NAD(+) = 3-amino-2-oxopropyl phosphate + CO2 + NADH [RHEA:32275]
Step 5 of 5: pyridoxine 5'-phosphate synthase (EC 2.6.99.2). Genes: pdxJ (MTBPR1_10339, A0A1C3RCY5)
  3-amino-2-oxopropyl phosphate + 1-deoxy-D-xylulose 5-phosphate = pyridoxine 5'-phosphate + phosphate + 2 H2O + H(+) [RHEA:15265]
